1,6-anhydro-N-acetylmuramate degradation in Lichenicola cladoniae

Class: Amino-sugar metabolism. Proteins placed by automatic annotation (unreviewed entries).

Member: anhydro-N-acetylmuramic acid kinase (EC 2.7.1.170). Genes: anmK (HN018_16255, A0A6M8HWZ1)
  1,6-anhydro-N-acetyl-beta-muramate + ATP + H2O = N-acetyl-D-muramate 6-phosphate + ADP + H(+) [RHEA:24952]
